5-methoxycarbonylmethyl-2-thiouridine-tRNA biosynthesis in Aspergillus fumigatus Af293

Class: tRNA modification. Proteins placed by automatic annotation (unreviewed entries).

Member: tRNA carboxymethyluridine synthase (EC 2.3.1.311). Genes: AFUA_5G06140 (Q4WTU6)
  uridine(34) in tRNA + acetyl-CoA + S-adenosyl-L-methionine + H2O = 5-(carboxymethyl)uridine(34) in tRNA + 5'-deoxyadenosine + L-methionine + CoA + 2 H(+) [RHEA:61020]
Other members. Genes: AFUA_6G04170 (Q4WDB5), AFUA_6G05090 (Q4WDK8), NCS6 (AFUA_1G04710, Q4WJV0), AFUA_4G07140 (Q4WNW0), AFUA_5G11130 (Q4WV79), AFUA_3G06750 (Q4WWR0)
